Organism: Ilyomonas limi. Proteins placed by automatic annotation (unreviewed entries).

Member: glucose-6-phosphate isomerase (EC 5.3.1.9). Genes: pgi (FC093_15300, A0A4U3KXB1)
  alpha-D-glucose 6-phosphate = beta-D-fructose 6-phosphate [RHEA:11816]
Member: triose-phosphate isomerase (EC 5.3.1.1). Genes: tpiA (FC093_10555, A0A4U3L2T6)
  D-glyceraldehyde 3-phosphate = dihydroxyacetone phosphate [RHEA:18585]
Member: phosphoenolpyruvate carboxykinase (ATP) (EC 4.1.1.49). Genes: pckA (FC093_21550, A0A4V5UTF9)
  oxaloacetate + ATP = phosphoenolpyruvate + ADP + CO2 [RHEA:18617]

Pathway: gluconeogenesis (carbohydrate biosynthesis) in Ilyomonas limi.
